phaeogem Laminaria digitata MALE: glycolysis III (from glucose)
Organism: Laminaria digitata
11 reactions and 150 genes.

reaction | equation | compartment | EC | gene rule | PMID
2-Phospho-D-glycerate hydro-lyase | 2-phospho-D-glycerate ⇌ phosphoenolpyruvate + H2O | cytosol | - | (L_digitata_M_contig95407_2_1 and L_digitata_M_contig129931_1_1 and L_digitata_M_contig125984_1_1 and L_digitata_M_contig149529_2_1) or (L_digitata_M_contig2503_2_3) or (L_digitata_M_contig76136_1_1) or (L_digitata_M_contig75089_1_1 and L_digitata_M_contig105746_1_1 and L_digitata_M_contig127025_1_1) or (L_digitata_M_contig76136_1_1 and L_digitata_M_contig75089_1_1 and L_digitata_M_contig105746_1_1 and L_digitata_M_contig127025_1_1) or (L_digitata_M_contig75089_1_1 and L_digitata_M_contig127025_1_1) or (L_digitata_M_contig74459_1_1) or (L_digitata_M_contig105746_1_1) or (L_digitata_M_contig148859_1_1) | -
ATP:pyruvate O2-phosphotransferase | H+ + phosphoenolpyruvate + ADP → pyruvate + ATP | cytosol | - | (L_digitata_M_contig1059_1_1) or (L_digitata_M_contig13664_1_1) or (L_digitata_M_contig101463_1_1 and L_digitata_M_contig28759_1_1) or (L_digitata_M_contig74536_1_1) or (L_digitata_M_contig61022_2_1 and L_digitata_M_contig141242_1_1) or (L_digitata_M_contig87320_2_1 and L_digitata_M_contig138933_1_1) or (L_digitata_M_contig67164_1_1) or (L_digitata_M_contig101830_1_1) or (L_digitata_M_contig101463_1_1) or (L_digitata_M_contig74920_2_1) or (L_digitata_M_contig28759_1_1) or (L_digitata_M_contig111228_1_1 and L_digitata_M_contig78970_1_1) or (L_digitata_M_contig101415_1_1) or (L_digitata_M_contig121522_2_1) or (L_digitata_M_contig104657_1_1) or (L_digitata_M_contig144541_1_1) | -
2-Phospho-D-glycerate 2,3-phosphomutase | 2-phospho-D-glycerate ⇌ 3-phospho-D-glycerate | cytosol | - | (L_digitata_M_contig2903_7_1) or (L_digitata_M_contig4263_3_2) or (L_digitata_M_contig5570_6_1) or (L_digitata_M_contig101671_2_1) or (L_digitata_M_contig996_3_1) or (L_digitata_M_contig6551_1_1) or (L_digitata_M_contig27584_1_1) or (L_digitata_M_contig133701_1_1) or (L_digitata_M_contig55930_1_1) or (L_digitata_M_contig68369_1_1) | -
ATP:3-phospho-D-glycerate 1-phosphotransferase | 3-phospho-D-glycerate + ATP ⇌ 3-phospho-D-glyceroyl phosphate + ADP | cytosol | - | (L_digitata_M_contig72620_1_1 and L_digitata_M_contig32_6_1 and L_digitata_M_contig12038_1_1) or (L_digitata_M_contig8458_3_1 and L_digitata_M_contig35269_1_1 and L_digitata_M_contig25964_1_1) or (L_digitata_M_contig8072_3_3) or (L_digitata_M_contig14919_1_1) or (L_digitata_M_contig6720_1_1) or (L_digitata_M_contig32_6_1) or (L_digitata_M_contig8458_3_1 and L_digitata_M_contig35269_1_1) or (L_digitata_M_contig8458_3_1) or (L_digitata_M_contig72620_1_1 and L_digitata_M_contig12038_1_1) or (L_digitata_M_contig1294_1_1) or (L_digitata_M_contig4456_2_1) or (L_digitata_M_contig3718_5_1 and L_digitata_M_contig14919_1_1) or (L_digitata_M_contig6053_1_1 and L_digitata_M_contig110965_1_1) or (L_digitata_M_contig25964_1_1) or (L_digitata_M_contig30380_1_1) or (L_digitata_M_contig1294_1_1 and L_digitata_M_contig4456_2_1) or (L_digitata_M_contig44746_2_1) or (L_digitata_M_contig110965_1_1) or (L_digitata_M_contig93499_2_1) or (L_digitata_M_contig91832_1_1) | -
D-Glyceraldehyde-3-phosphate:NAD+ oxidoreductase(phosphorylating) | D-glyceraldehyde 3-phosphate + phosphate + NAD+ ⇌ H+ + 3-phospho-D-glyceroyl phosphate + NADH | cytosol | - | (L_digitata_M_contig12048_1_4) or (L_digitata_M_contig86293_1_1) or (L_digitata_M_contig86357_1_1) or (L_digitata_M_contig112692_1_1) or (L_digitata_M_contig8194_1_1) or (L_digitata_M_contig3345_1_1) or (L_digitata_M_contig24695_1_1 and L_digitata_M_contig29904_1_1) or (L_digitata_M_contig7044_2_1) or (L_digitata_M_contig87582_1_1) or (L_digitata_M_contig29233_1_1) or (L_digitata_M_contig42286_1_1 and L_digitata_M_contig87582_1_1 and L_digitata_M_contig74175_1_1) or (L_digitata_M_contig112692_1_1 and L_digitata_M_contig12048_1_4) or (L_digitata_M_contig74175_1_1) or (L_digitata_M_contig29233_1_1 and L_digitata_M_contig86357_1_1) or (L_digitata_M_contig24695_1_1) or (L_digitata_M_contig7044_2_1 and L_digitata_M_contig112692_1_1 and L_digitata_M_contig12048_1_4) or (L_digitata_M_contig9947_1_1) or (L_digitata_M_contig143856_2_1) or (L_digitata_M_contig30380_1_1 and L_digitata_M_contig9947_1_1) or (L_digitata_M_contig3345_2_1) or (L_digitata_M_contig29904_1_1) or (L_digitata_M_contig42286_1_1 and L_digitata_M_contig74175_1_1) or (L_digitata_M_contig5341_2_1) or (L_digitata_M_contig7044_1_1) | -
2-Phospho-D-glycerate 2,3-phosphomutase | 2-phospho-D-glycerate ⇌ 3-phospho-D-glycerate | cytosol | - | (L_digitata_M_contig229_4_2) or (L_digitata_M_contig26921_4_1) or (L_digitata_M_contig27584_1_1) or (L_digitata_M_contig6551_1_1) or (L_digitata_M_contig101671_2_1) or (L_digitata_M_contig229_6_1) or (L_digitata_M_contig5570_6_1) or (L_digitata_M_contig24052_1_1) or (L_digitata_M_contig229_4_2 and L_digitata_M_contig229_6_1) or (L_digitata_M_contig229_8_1) or (L_digitata_M_contig133701_1_1) or (L_digitata_M_contig24052_1_1 and L_digitata_M_contig26921_4_1) | -
hexokinase | D-glucopyranose + ATP → D-glucopyranose 6-phosphate + ADP + H+ | cytosol | - | (L_digitata_M_contig131474_1_1 and L_digitata_M_contig90783_1_1 and L_digitata_M_contig33496_1_1 and L_digitata_M_contig148396_1_1) or (L_digitata_M_contig23390_1_1) or (L_digitata_M_contig33496_1_1) or (L_digitata_M_contig70517_1_1) or (L_digitata_M_contig24150_1_1) or (L_digitata_M_contig74651_2_1 and L_digitata_M_contig23180_1_1) or (L_digitata_M_contig3802_3_1) or (L_digitata_M_contig74651_2_1) or (L_digitata_M_contig131474_1_1 and L_digitata_M_contig90783_1_1 and L_digitata_M_contig148396_1_1) or (L_digitata_M_contig151560_1_1) or (L_digitata_M_contig131474_1_1) or (L_digitata_M_contig23180_1_1) | -
beta-D-Glucose 6-phosphate ketol-isomerase | α-D-glucose 6-phosphate ⇌ β-D-fructofuranose 6-phosphate | cytosol | - | (L_digitata_M_contig21665_1_1 and L_digitata_M_contig16359_1_1) or (L_digitata_M_contig37106_1_1 and L_digitata_M_contig74295_1_1 and L_digitata_M_contig19639_1_1) or (L_digitata_M_contig73969_1_1 and L_digitata_M_contig64905_1_1 and L_digitata_M_contig40960_1_1 and L_digitata_M_contig72709_1_1 and L_digitata_M_contig76389_1_1 and L_digitata_M_contig15999_4_1 and L_digitata_M_contig60214_1_1) or (L_digitata_M_contig37106_1_1 and L_digitata_M_contig3109_4_2 and L_digitata_M_contig74295_1_1 and L_digitata_M_contig19639_1_1) or (L_digitata_M_contig72709_1_1) or (L_digitata_M_contig40960_1_1 and L_digitata_M_contig15999_4_1) or (L_digitata_M_contig16359_1_1) or (L_digitata_M_contig40960_1_1) or (L_digitata_M_contig64905_1_1) or (L_digitata_M_contig15999_4_1) or (L_digitata_M_contig3109_4_2) or (L_digitata_M_contig21665_1_1) or (L_digitata_M_contig73969_1_1) or (L_digitata_M_contig19639_1_1) or (L_digitata_M_contig136575_1_1) or (L_digitata_M_contig116015_2_1) or (L_digitata_M_contig73969_1_1 and L_digitata_M_contig76389_1_1) | -
6-phosphofructokinase | ATP + β-D-fructofuranose 6-phosphate → H+ + ADP + β-D-fructofuranose 1,6-bisphosphate | cytosol | - | (L_digitata_M_contig9653_4_1) or (L_digitata_M_contig37901_1_1) or (L_digitata_M_contig41681_1_2) or (L_digitata_M_contig10601_1_1 and L_digitata_M_contig37901_1_1 and L_digitata_M_contig66037_1_1) or (L_digitata_M_contig70942_2_1) or (L_digitata_M_contig89997_1_1) or (L_digitata_M_contig66037_1_1) or (L_digitata_M_contig27147_2_1 and L_digitata_M_contig20921_1_1 and L_digitata_M_contig5249_1_1 and L_digitata_M_contig35141_1_1 and L_digitata_M_contig81240_1_1 and L_digitata_M_contig27147_1_1) or (L_digitata_M_contig10601_1_1 and L_digitata_M_contig37901_1_1) or (L_digitata_M_contig27147_2_1 and L_digitata_M_contig20921_1_1 and L_digitata_M_contig5249_1_1 and L_digitata_M_contig35141_1_1 and L_digitata_M_contig81240_1_1) or (L_digitata_M_contig99528_2_1) or (L_digitata_M_contig8124_2_1) or (L_digitata_M_contig117964_1_1) or (L_digitata_M_contig51076_1_1) | -
1,6-Diphosphofructose aldolase | β-D-fructofuranose 1,6-bisphosphate ⇌ D-glyceraldehyde 3-phosphate + glycerone phosphate | cytosol | - | (L_digitata_M_contig2220_6_1) or (L_digitata_M_contig20458_1_1) or (L_digitata_M_contig213_4_1) or (L_digitata_M_contig2532_1_1) or (L_digitata_M_contig62117_2_1) or (L_digitata_M_contig2874_1_2) or (L_digitata_M_contig46856_1_1 and L_digitata_M_contig111619_2_1 and L_digitata_M_contig35488_1_1 and L_digitata_M_contig72582_1_1 and L_digitata_M_contig121099_1_1 and L_digitata_M_contig22337_1_1) or (L_digitata_M_contig3137_1_2) or (L_digitata_M_contig2220_3_1) or (L_digitata_M_contig22333_1_1) or (L_digitata_M_contig19946_1_1 and L_digitata_M_contig90347_1_1) or (L_digitata_M_contig32976_1_1) or (L_digitata_M_contig32976_1_1 and L_digitata_M_contig19946_1_1 and L_digitata_M_contig90347_1_1) or (L_digitata_M_contig2220_3_1 and L_digitata_M_contig2220_6_1) or (L_digitata_M_contig93499_1_1) or (L_digitata_M_contig62117_2_1 and L_digitata_M_contig71144_1_1) or (L_digitata_M_contig46856_1_1 and L_digitata_M_contig111619_2_1 and L_digitata_M_contig35488_1_1 and L_digitata_M_contig72582_1_1 and L_digitata_M_contig121099_1_1) or (L_digitata_M_contig90347_1_1) or (L_digitata_M_contig80901_3_1 and L_digitata_M_contig123301_2_1) or (L_digitata_M_contig24243_1_1 and L_digitata_M_contig75933_1_1) or (L_digitata_M_contig22337_1_1) or (L_digitata_M_contig103864_1_1) | -
D-Glyceraldehyde-3-phosphate ketol-isomerase | D-glyceraldehyde 3-phosphate ⇌ glycerone phosphate | cytosol | - | (L_digitata_M_contig12096_1_1) or (L_digitata_M_contig151604_1_1) or (L_digitata_M_contig30380_1_1 and L_digitata_M_contig9947_1_1) or (L_digitata_M_contig3345_1_1) or (L_digitata_M_contig30380_1_1) or (L_digitata_M_contig3345_2_1) or (L_digitata_M_contig12048_1_4) or (L_digitata_M_contig44746_2_1) or (L_digitata_M_contig8458_3_1 and L_digitata_M_contig35269_1_1 and L_digitata_M_contig25964_1_1) or (L_digitata_M_contig9947_1_1) or (L_digitata_M_contig72620_1_1 and L_digitata_M_contig32_6_1 and L_digitata_M_contig12038_1_1) or (L_digitata_M_contig112692_1_1) | -

Genes: L_digitata_M_contig95407_2_1, L_digitata_M_contig129931_1_1, L_digitata_M_contig125984_1_1, L_digitata_M_contig149529_2_1, L_digitata_M_contig2503_2_3, L_digitata_M_contig76136_1_1, L_digitata_M_contig75089_1_1, L_digitata_M_contig105746_1_1, L_digitata_M_contig127025_1_1, L_digitata_M_contig74459_1_1, L_digitata_M_contig148859_1_1, L_digitata_M_contig2903_7_1, L_digitata_M_contig4263_3_2, L_digitata_M_contig5570_6_1, L_digitata_M_contig101671_2_1, L_digitata_M_contig996_3_1, L_digitata_M_contig6551_1_1, L_digitata_M_contig27584_1_1, L_digitata_M_contig133701_1_1, L_digitata_M_contig55930_1_1, L_digitata_M_contig68369_1_1, L_digitata_M_contig9653_4_1, L_digitata_M_contig37901_1_1, L_digitata_M_contig41681_1_2, L_digitata_M_contig10601_1_1, L_digitata_M_contig66037_1_1, L_digitata_M_contig70942_2_1, L_digitata_M_contig89997_1_1, L_digitata_M_contig27147_2_1, L_digitata_M_contig20921_1_1, L_digitata_M_contig5249_1_1, L_digitata_M_contig35141_1_1, L_digitata_M_contig81240_1_1, L_digitata_M_contig27147_1_1, L_digitata_M_contig99528_2_1, L_digitata_M_contig8124_2_1, L_digitata_M_contig117964_1_1, L_digitata_M_contig51076_1_1, L_digitata_M_contig2220_6_1, L_digitata_M_contig20458_1_1, L_digitata_M_contig213_4_1, L_digitata_M_contig2532_1_1, L_digitata_M_contig62117_2_1, L_digitata_M_contig2874_1_2, L_digitata_M_contig46856_1_1, L_digitata_M_contig111619_2_1, L_digitata_M_contig35488_1_1, L_digitata_M_contig72582_1_1, L_digitata_M_contig121099_1_1, L_digitata_M_contig22337_1_1, L_digitata_M_contig3137_1_2, L_digitata_M_contig2220_3_1, L_digitata_M_contig22333_1_1, L_digitata_M_contig19946_1_1, L_digitata_M_contig90347_1_1, L_digitata_M_contig32976_1_1, L_digitata_M_contig93499_1_1, L_digitata_M_contig71144_1_1, L_digitata_M_contig80901_3_1, L_digitata_M_contig123301_2_1, L_digitata_M_contig24243_1_1, L_digitata_M_contig75933_1_1, L_digitata_M_contig103864_1_1, L_digitata_M_contig12048_1_4, L_digitata_M_contig86293_1_1, L_digitata_M_contig86357_1_1, L_digitata_M_contig112692_1_1, L_digitata_M_contig8194_1_1, L_digitata_M_contig3345_1_1, L_digitata_M_contig24695_1_1, L_digitata_M_contig29904_1_1, L_digitata_M_contig7044_2_1, L_digitata_M_contig87582_1_1, L_digitata_M_contig29233_1_1, L_digitata_M_contig42286_1_1, L_digitata_M_contig74175_1_1, L_digitata_M_contig9947_1_1, L_digitata_M_contig143856_2_1, L_digitata_M_contig30380_1_1, L_digitata_M_contig3345_2_1, L_digitata_M_contig5341_2_1, L_digitata_M_contig7044_1_1, L_digitata_M_contig131474_1_1, L_digitata_M_contig90783_1_1, L_digitata_M_contig33496_1_1, L_digitata_M_contig148396_1_1, L_digitata_M_contig23390_1_1, L_digitata_M_contig70517_1_1, L_digitata_M_contig24150_1_1, L_digitata_M_contig74651_2_1, L_digitata_M_contig23180_1_1, L_digitata_M_contig3802_3_1, L_digitata_M_contig151560_1_1, L_digitata_M_contig1059_1_1, L_digitata_M_contig13664_1_1, L_digitata_M_contig101463_1_1, L_digitata_M_contig28759_1_1, L_digitata_M_contig74536_1_1, L_digitata_M_contig61022_2_1, L_digitata_M_contig141242_1_1, L_digitata_M_contig87320_2_1, L_digitata_M_contig138933_1_1, L_digitata_M_contig67164_1_1, L_digitata_M_contig101830_1_1, L_digitata_M_contig74920_2_1, L_digitata_M_contig111228_1_1, L_digitata_M_contig78970_1_1, L_digitata_M_contig101415_1_1, L_digitata_M_contig121522_2_1, L_digitata_M_contig104657_1_1, L_digitata_M_contig144541_1_1, L_digitata_M_contig21665_1_1, L_digitata_M_contig16359_1_1, L_digitata_M_contig37106_1_1, L_digitata_M_contig74295_1_1, L_digitata_M_contig19639_1_1, L_digitata_M_contig73969_1_1, L_digitata_M_contig64905_1_1, L_digitata_M_contig40960_1_1, L_digitata_M_contig72709_1_1, L_digitata_M_contig76389_1_1, L_digitata_M_contig15999_4_1, L_digitata_M_contig60214_1_1, L_digitata_M_contig3109_4_2, L_digitata_M_contig136575_1_1, L_digitata_M_contig116015_2_1, L_digitata_M_contig72620_1_1, L_digitata_M_contig32_6_1, L_digitata_M_contig12038_1_1, L_digitata_M_contig8458_3_1, L_digitata_M_contig35269_1_1, L_digitata_M_contig25964_1_1, L_digitata_M_contig8072_3_3, L_digitata_M_contig14919_1_1, L_digitata_M_contig6720_1_1, L_digitata_M_contig1294_1_1, L_digitata_M_contig4456_2_1, L_digitata_M_contig3718_5_1, L_digitata_M_contig6053_1_1, L_digitata_M_contig110965_1_1, L_digitata_M_contig44746_2_1, L_digitata_M_contig93499_2_1, L_digitata_M_contig91832_1_1, L_digitata_M_contig229_4_2, L_digitata_M_contig26921_4_1, L_digitata_M_contig229_6_1, L_digitata_M_contig24052_1_1, L_digitata_M_contig229_8_1, L_digitata_M_contig12096_1_1, L_digitata_M_contig151604_1_1